# Glycerolipid metabolism - Drechmeria coniospora
KEGG pathway dcon00561
Organism: Drechmeria coniospora (Eukaryotes > Fungi > Ascomycetes > Sordariomycetes)
The steps and any description are KEGG's general ones. This genome's genes are matched to them by orthology.
Class: Metabolism > Lipid metabolism

Triacylglycerol biosynthesis (module M00089, complete in this genome):
(1) sn-Glycerol 3-phosphate => 1-Acyl-sn-glycerol 3-phosphate. sn-Glycerol 3-phosphate + Acyl-CoA <=> 1-Acyl-sn-glycerol 3-phosphate + CoA (R00851, EC 2.3.1.15). Catalysed by glycerol-3-phosphate O-acyltransferase / dihydroxyacetone phosphate acyltransferase: DCS_06954 (63719597).
(2) 1-Acyl-sn-glycerol 3-phosphate => Phosphatidate. Phosphatidate + CoA <=> 1-Acyl-sn-glycerol 3-phosphate + Acyl-CoA (R02241, EC 2.3.1.51). Catalysed by lysophosphatidate acyltransferase: DCS_01355 (63713998); lysophospholipid acyltransferase: DCS_07833 (63720476); TAG lipase / steryl ester hydrolase / phospholipase A2 / LPA acyltransferase: DCS_04663 (63717306); 1-acylglycerol-3-phosphate O-acyltransferase: DCS_04149 (63716792).
(3) Phosphatidate => 1,2-Diacyl-sn-glycerol. Phosphatidate + H2O <=> 1,2-Diacyl-sn-glycerol + Orthophosphate (R02239, EC 3.1.3.4). Catalysed by phosphatidate phosphatase LPIN: DCS_06651 (63719294); diacylglycerol diphosphate phosphatase / phosphatidate phosphatase: DCS_02282 (63714925), DCS_04121 (63716764).
(4) 1,2-Diacyl-sn-glycerol => Triacylglycerol. Triacylglycerol + CoA <=> 1,2-Diacyl-sn-glycerol + Acyl-CoA (R02251, EC 2.3.1.20). Catalysed by diacylglycerol O-acyltransferase 1: DCS_01264 (63713907).

Acylglycerol degradation (module M00098, complete in this genome):
(1) Triacylglycerol => 1,2-Diacyl-sn-glycerol. Triacylglycerol + H2O <=> 1,2-Diacyl-sn-glycerol + Fatty acid (R02250, EC 3.1.1.3). Catalysed by triacylglycerol lipase: DCS_05076 (63717719); TAG lipase / steryl ester hydrolase / phospholipase A2 / LPA acyltransferase: DCS_04663; TAG lipase / lysophosphatidylethanolamine acyltransferase: DCS_04703 (63717346); lipase ATG15: DCS_03014 (63715657).
(2) 1,2-Diacyl-sn-glycerol => 1-Acylglycerol. 1,2-Diacyl-sn-glycerol + H2O <=> 1-Acylglycerol + Fatty acid (R02687, EC 3.1.1.3). Catalysed by triacylglycerol lipase: DCS_05076; TAG lipase / steryl ester hydrolase / phospholipase A2 / LPA acyltransferase: DCS_04663; TAG lipase / lysophosphatidylethanolamine acyltransferase: DCS_04703; lipase ATG15: DCS_03014.
(3) 1-Acylglycerol => Glycerol. 1-Acylglycerol + H2O <=> Glycerol + Fatty acid (R01351, EC 3.1.1.23). Catalysed by acylglycerol lipase: DCS_00856 (63713499); acylglycerol lipase: DCS_02634 (63715277).

Further reactions:
sn-Glycerol 3-phosphate => Glycerol. sn-Glycerol 3-phosphate + H2O <=> Glycerol + Orthophosphate (R00841, EC 3.1.3.21). Catalysed by glycerol-1-phosphatase: DCS_05196 (63717839).
Glycerol => sn-Glycerol 3-phosphate. ATP + Glycerol <=> ADP + sn-Glycerol 3-phosphate (R00847, EC 2.7.1.30). Catalysed by glycerol kinase: DCS_01687 (63714330).
Digalactosyl-diacylglycerol => 1,2-Diacyl-3-beta-D-galactosyl-sn-glycerol. Digalactosyl-diacylglycerol + H2O <=> 1,2-Diacyl-3-beta-D-galactosyl-sn-glycerol + D-Galactose (R04470, EC 3.2.1.22). Catalysed by alpha-galactosidase: DCS_01973 (63714616).
1,2-Diacyl-sn-glycerol => Triacylglycerol. Phospholipid + 1,2-Diacyl-sn-glycerol <=> Lysophospholipid + Triacylglycerol (R05333, EC 2.3.1.158). Catalysed by phospholipid:diacylglycerol acyltransferase: DCS_01862 (63714505).
Glycerone => Glycerone phosphate. ATP + Glycerone <=> ADP + Glycerone phosphate (R01011, EC 2.7.1.29). Catalysed by triose/dihydroxyacetone kinase / FAD-AMP lyase (cyclizing): DCS_02667 (63715310).
D-Glyceraldehyde <=> D-Glycerate. D-Glyceraldehyde + NAD+ + H2O <=> D-Glycerate + NADH + H+ (R01752, EC 1.2.1.3). Catalysed by aldehyde dehydrogenase (NAD+): DCS_02338 (63714981), DCS_03094 (63715737), DCS_04635 (63717278).
D-Glycerate => 3-Phospho-D-glycerate. ATP + D-Glycerate <=> ADP + 3-Phospho-D-glycerate (R01514, EC 2.7.1.31). Catalysed by D-glycerate 3-kinase: DCS_00650 (63713293).
Glycerol <=> D-Glyceraldehyde. Glycerol + NADP+ <=> D-Glyceraldehyde + NADPH + H+ (R01041, EC 1.1.1.2). Catalysed by alcohol dehydrogenase (NADP+): DCS_08138 (63720781).

Modules complete in this genome:
Acylglycerol degradation (M00098)
Triacylglycerol biosynthesis (M00089)
